One subsystem of EMBL GEMs Brevibacillus choshinensis DSM 8552, a genome-scale metabolic model of Brevibacillus choshinensis DSM 8552: 13 reactions and 8 genes.
The model file names no subsystems; reactions are grouped by the subsystem or pathway that their identifiers have in BiGG, VMH, KEGG or MetaCyc, so a group may be only a fragment of its pathway.

- H2O + 3'-AMP => Adenosine + Phosphate in the cytosol. 3  nucleotidase  3  AMP (EC 3.1.3.6), encoded by WP_055743125.1.
- H2O + 3'-UMP => Phosphate + Uridine in the cytosol. 3  nucleotidase  3  UMP (EC 3.1.3.6), encoded by WP_055743125.1.
- H2O + 3'-cmp => Cytidine + Phosphate in the cytosol. 3  nucleotidase  3  cMP (EC 3.1.3.6), encoded by WP_055743125.1.
- H2O + 3'-GMP => Guanosine + Phosphate in the cytosol. 3  nucleotidase  guanosine 3  phosphate (EC 3.1.3.6), encoded by WP_055743125.1.
- ATP + Deoxycytidine => ADP + DCMP + H+ in the cytosol. Deoxycytidine kinase (EC 2.7.1.145, 2.7.1.213, 2.7.1.74), encoded by WP_055743327.1.
- ATP + Deoxyinosine => ADP + DIMP in the cytosol. Deoxyinosine kinase, encoded by WP_055744444.1.
- GTP + NAD+ => GDP + H+ + NADP+ in the cytosol. NAD kinase  GTP (EC 2.7.1.23), encoded by WP_055747535.1.
- DATP + NAD+ => DADP + H+ + NADP+ in the cytosol. NAD kinase  dATP (EC 2.7.1.23), encoded by WP_055747535.1.
- DGTP + NAD+ => DGDP + H+ + NADP+ in the cytosol. NAD kinase  dGTP (EC 2.7.1.23), encoded by WP_055747535.1.
- DCTP + NAD+ => DCDP + H+ + NADP+ in the cytosol. NAD kinase  dCTP (EC 2.7.1.23), encoded by WP_055747535.1.
- DTTP + NAD+ => DTDP + H+ + NADP+ in the cytosol. NAD kinase  dTTP (EC 2.7.1.23), encoded by WP_055747535.1.
- ATP + N2-Formyl-N1-(5-phospho-D-ribosyl)glycinamide + L-Glutamine + H2O => ADP + 2-(Formamido)-N1-(5-phospho-D-ribosyl)acetamidine + L-Glutamate + 2 H+ + Phosphate in the cytosol. Phosphoribosylformylglycinamidine synthase (EC 6.3.5.3), encoded by WP_055747755.1 and WP_055747756.1 and WP_055747757.1.
- ATP + 2-(Formamido)-N1-(5-phospho-D-ribosyl)acetamidine => ADP + 5-amino-1-(5-phospho-D-ribosyl)imidazole + H+ + Phosphate in the cytosol. Phosphoribosylaminoimidazole synthetase (EC 6.3.3.1), encoded by WP_055747753.1.

Genes: WP_055743125.1, WP_055743327.1, WP_055744444.1, WP_055747535.1, WP_055747753.1, WP_055747755.1, WP_055747756.1, WP_055747757.1

Subsystem: Nucleotides and nucleic acids